Organism: Fructobacillus durionis. Proteins placed by automatic annotation (unreviewed entries).

Member: glycine hydroxymethyltransferase (EC 2.1.2.1). Genes: glyA (SAMN05660453_0453, A0A1I1EF32)
  (6R)-5,10-methylene-5,6,7,8-tetrahydrofolate + glycine + H2O = (6S)-5,6,7,8-tetrahydrofolate + L-serine [RHEA:15481]
Member: methylenetetrahydrofolate reductase (NADH) (EC 1.5.1.54); methylenetetrahydrofolate reductase [NAD(P)H] (EC 1.5.1.20). Genes: SAMN05660453_1039 (A0A1I1GDX7)
  (6S)-5-methyl-5,6,7,8-tetrahydrofolate + NAD(+) = (6R)-5,10-methylene-5,6,7,8-tetrahydrofolate + NADH + H(+) [RHEA:19821]
Member: formate--tetrahydrofolate ligase (EC 6.3.4.3). Genes: fhs (SAMN05660453_1139, A0A1I1GPU9)
  (6S)-5,6,7,8-tetrahydrofolate + formate + ATP = (6R)-10-formyltetrahydrofolate + ADP + phosphate [RHEA:20221]
Member: methenyltetrahydrofolate cyclohydrolase (EC 3.5.4.9); methylenetetrahydrofolate dehydrogenase (NADP(+)) (EC 1.5.1.5). Genes: folD (SAMN05660453_0108, A0A1I1DZ40)
  (6R)-5,10-methenyltetrahydrofolate + H2O = (6R)-10-formyltetrahydrofolate + H(+) [RHEA:23700]
  (6R)-5,10-methylene-5,6,7,8-tetrahydrofolate + NADP(+) = (6R)-5,10-methenyltetrahydrofolate + NADPH [RHEA:22812]

Pathway: tetrahydrofolate interconversion (one-carbon metabolism) in Fructobacillus durionis.
